Sulfate assimilation in Rotaria sordida

Class: Sulfur metabolism. Proteins placed by automatic annotation (unreviewed entries).

Member: sulfate adenylyltransferase (EC 2.7.7.4). Genes: JXQ802_LOCUS16349 (A0A813WH39)
  sulfate + ATP + H(+) = adenosine 5'-phosphosulfate + diphosphate [RHEA:18133]
Other members. Genes: JXQ802_LOCUS16234 (A0A814JVY1)
